N(7)-methylguanine-tRNA biosynthesis in Lachnospira eligens ATCC 27750

Class: tRNA modification. Proteins placed by automatic annotation (unreviewed entries).

Member: tRNA (guanine(46)-N(7))-methyltransferase (EC 2.1.1.33). Genes: trmB (EUBELI_02040, C4Z5B4)
  guanosine(46) in tRNA + S-adenosyl-L-methionine = N(7)-methylguanosine(46) in tRNA + S-adenosyl-L-homocysteine [RHEA:42708]
